Gluconeogenesis in Natronoarchaeum philippinense

Class: Carbohydrate biosynthesis. Proteins placed by automatic annotation (unreviewed entries).

Member: pyruvate, water dikinase (EC 2.7.9.2). Genes: SAMN06269185_2136 (A0A285NV93), SAMN06269185_2404 (A0A285P4T4)
  pyruvate + ATP + H2O = phosphoenolpyruvate + AMP + phosphate + 2 H(+) [RHEA:11364]
Member: glucose-6-phosphate isomerase (EC 5.3.1.9). Genes: pgi (SAMN06269185_2906, A0A285P7C4)
  alpha-D-glucose 6-phosphate = beta-D-fructose 6-phosphate [RHEA:11816]
Member: triose-phosphate isomerase (EC 5.3.1.1). Genes: tpiA (SAMN06269185_0588, A0A285N6M9)
  D-glyceraldehyde 3-phosphate = dihydroxyacetone phosphate [RHEA:18585]
